Glycerophospholipid metabolism in Paenibacillus cremeus

Class: Membrane lipid metabolism. Proteins placed by automatic annotation (unreviewed entries).

Member: glycerol-3-phosphate dehydrogenase [NAD(P)(+)] (EC 1.1.1.94); glycerol-3-phosphate dehydrogenase (NAD(+)) (EC 1.1.1.8). Genes: gpsA (FPZ49_02535, A0A559KHK1)
  sn-glycerol 3-phosphate + NAD(+) = dihydroxyacetone phosphate + NADH + H(+) [RHEA:11092]
  sn-glycerol 3-phosphate + NADP(+) = dihydroxyacetone phosphate + NADPH + H(+) [RHEA:11096]
Member: heptaprenylglyceryl phosphate synthase (EC 2.5.1.n9). Genes: pcrB (FPZ49_14465, A0A559KB68)
  sn-glycerol 1-phosphate + all-trans-heptaprenyl diphosphate = 3-heptaprenyl-sn-glycero-1-phosphate + diphosphate [RHEA:33495]
